# External stimuli response > virus

Organism: Lactuca sativa
Source: MapMan bin assignment (PLAZA 5.0)

External stimuli response > virus > virus movement (10):
- Lsat_1_v5_gn_8_45480
- Lsat_1_v5_gn_8_45500
- Lsat_1_v5_gn_8_92061
- Lsat_1_v5_gn_2_41401
- Lsat_1_v5_gn_8_45460
- Lsat_1_v5_gn_9_11440
- Lsat_1_v5_gn_8_115721
- Lsat_1_v5_gn_0_520
- Lsat_1_v5_gn_6_66060
- Lsat_1_v5_gn_4_42960

External stimuli response > virus > tobamovirus multiplication (14):
- Lsat_1_v5_gn_2_82701
- Lsat_1_v5_gn_9_117100
- Lsat_1_v5_gn_4_161601
- Lsat_1_v5_gn_6_88321
- Lsat_1_v5_gn_5_107901
- Lsat_1_v5_gn_4_26180
- Lsat_1_v5_gn_3_27521
- Lsat_1_v5_gn_6_67180
- Lsat_1_v5_gn_4_59981
- Lsat_1_v5_gn_7_17520
- Lsat_1_v5_gn_3_16380
- Lsat_1_v5_gn_3_86821
- Lsat_1_v5_gn_8_32820
- Lsat_1_v5_gn_3_64421

External stimuli response > virus > virus infection (4):
Lsat_1_v5_gn_4_117960, Lsat_1_v5_gn_2_103201, Lsat_1_v5_gn_3_132401, Lsat_1_v5_gn_8_17860

Identifier: 26.11
Parent bin: External stimuli response
Child terms with annotated genes: External stimuli response > virus > virus movement (10); External stimuli response > virus > tobamovirus multiplication (14); External stimuli response > virus > virus infection (4)
